RDH13
Organism: Homo sapiens
Evidence: text mining, prediction, high-throughput screens or automatic expansion of pathway diagrams; not curated as such by hand
Identifier: Q8NBN7
Protein name: Retinol dehydrogenase 13

Text-mined or predicted regulation:
- Transcription factors without a cited paper, each regulates transcription of RDH13: E2F1, EGR1, ETS1, FOS, FOXA1, GATA3, MITF, TFAP2C [PAZAR, DoRothEA confidence D]; GFI1B, MYNN, SMAD5, ZBED1 [ReMap, DoRothEA confidence D]; GTF2B, JUND [ENCODE-proximal]

Intercellular roles and location: intracellular